Coenzyme A biosynthesis in Hallerella succinigenes

Class: Cofactor biosynthesis. Proteins placed by automatic annotation (unreviewed entries).

Sub-pathway: CoA from (R)-pantothenate
Step 1 of 5: pantothenate kinase (EC 2.7.1.33). Genes: coaX (BGX16_2188, A0A2M9A8Y0)
  (R)-pantothenate + ATP = (R)-4'-phosphopantothenate + ADP + H(+) [RHEA:16373]
Step 3 of 5: phosphopantothenoylcysteine decarboxylase (EC 4.1.1.36); phosphopantothenate--cysteine ligase (CTP) (EC 6.3.2.5). Genes: coaBC (BGX16_0844, A0A2M9A5A1)
  N-[(R)-4-phosphopantothenoyl]-L-cysteine + H(+) = (R)-4'-phosphopantetheine + CO2 [RHEA:16793]
  (R)-4'-phosphopantothenate + L-cysteine + CTP = N-[(R)-4-phosphopantothenoyl]-L-cysteine + CMP + diphosphate + H(+) [RHEA:19397]
Step 4 of 5: pantetheine-phosphate adenylyltransferase (EC 2.7.7.3). Genes: coaD (BGX16_0195, A0A2M9A3P3)
  (R)-4'-phosphopantetheine + ATP + H(+) = 3'-dephospho-CoA + diphosphate [RHEA:19801]
Step 5 of 5: dephospho-CoA kinase (EC 2.7.1.24). Genes: coaE (BGX16_0574, A0A2M9A4J9)
  3'-dephospho-CoA + ATP = ADP + CoA + H(+) [RHEA:18245]
